Organism: Plasmodium falciparum 3D7. Proteins placed by automatic annotation (unreviewed entries).

Member: tRNA 4-demethylwyosine synthase (AdoMet-dependent) (EC 4.1.3.44). Genes: PF3D7_0524900 (Q8I3L6)
  N(1)-methylguanosine(37) in tRNA(Phe) + pyruvate + S-adenosyl-L-methionine = 4-demethylwyosine(37) in tRNA(Phe) + 5'-deoxyadenosine + L-methionine + CO2 + H2O [RHEA:36347]
Member: tRNA(Phe) 7-[(3-amino-3-carboxypropyl)-4-demethylwyosine(37)-N(4)]-methyltransferase (EC 2.1.1.282). Genes: PF3D7_1018600 (Q8IJL6)
  4-demethyl-7-[(3S)-3-amino-3-carboxypropyl]wyosine(37) in tRNA(Phe) + S-adenosyl-L-methionine = 7-[(3S)-3-amino-3-carboxypropyl]wyosine(37) in tRNA(Phe) + S-adenosyl-L-homocysteine + H(+) [RHEA:36635]

Pathway: wybutosine-tRNA(Phe) biosynthesis (trna modification) in Plasmodium falciparum 3D7.
